Caprolactam degradation - Vibrio neptunius
KEGG pathway vnp00930
Organism: Vibrio neptunius (Prokaryotes > Bacteria > other Gammaproteobacteria > Vibrio)
Projected from a reference pathway through KEGG orthologs, so not all of it need apply to this organism.
Only part of this genome's gene assignments is listed here.
Class: Metabolism > Xenobiotics biodegradation and metabolism

[Reactions]
- 5-Carboxy-2-pentenoyl-CoA => (3S)-3-Hydroxyadipyl-CoA. 5-Carboxy-2-pentenoyl-CoA + H2O <=> (3S)-3-Hydroxyadipyl-CoA (R06942, EC 4.2.1.17). Catalysed by 3-hydroxyacyl-CoA dehydrogenase / enoyl-CoA hydratase / 3-hydroxybutyryl-CoA epimerase: fadJ (KW548_14045); 3-hydroxyacyl-CoA dehydrogenase / enoyl-CoA hydratase / 3-hydroxybutyryl-CoA epimerase / enoyl-CoA isomerase: fadB (KW548_02100).
- (3S)-3-Hydroxyadipyl-CoA => 3-Oxoadipyl-CoA. (3S)-3-Hydroxyadipyl-CoA + NAD+ <=> 3-Oxoadipyl-CoA + NADH + H+ (R06941, EC 1.1.1.35). Catalysed by 3-hydroxyacyl-CoA dehydrogenase / enoyl-CoA hydratase / 3-hydroxybutyryl-CoA epimerase: fadJ; 3-hydroxyacyl-CoA dehydrogenase / enoyl-CoA hydratase / 3-hydroxybutyryl-CoA epimerase / enoyl-CoA isomerase: fadB.
